MapMan bin: Amino acid metabolism > degradation > proline
Species: Triticum dicoccoides
Database: MapMan bin assignment (PLAZA 5.0)
Identifier: 4.2.3
Parent bin: Amino acid metabolism > degradation
Child terms with annotated genes: Amino acid metabolism > degradation > proline > proline dehydrogenase (2); Amino acid metabolism > degradation > proline > delta-1-pyrroline-5-carboxylate dehydrogenase (2)

Amino acid metabolism > degradation > proline > proline dehydrogenase (2):
LOC119274954 LOC119338708

Amino acid metabolism > degradation > proline > delta-1-pyrroline-5-carboxylate dehydrogenase (2):
- LOC119288549 (probable aldehyde dehydrogenase)
- LOC119349203 (probable aldehyde dehydrogenase)
